# O-Antigen nucleotide sugar biosynthesis - Caldibacillus thermoamylovorans
KEGG pathway bthv00541
Organism: Caldibacillus thermoamylovorans (Prokaryotes > Bacteria > Bacilli > Caldibacillus)
Genes are placed on KEGG's reference pathway by orthology. The organism may not use every step.
Class: Metabolism > Glycan biosynthesis and metabolism

[dTDP-L-Rha biosynthesis, Glc-1P => dTDP-L-Rha (module M00793, complete in this genome)]
(1) D-Glucose 1-phosphate => dTDP-glucose. dTTP + D-Glucose 1-phosphate <=> Diphosphate + dTDP-glucose (R02328, EC 2.7.7.24). Catalysed by glucose-1-phosphate thymidylyltransferase: rfbA (CQJ30_17825).
(2) dTDP-glucose => dTDP-4-oxo-6-deoxy-D-glucose. dTDP-glucose <=> dTDP-4-oxo-6-deoxy-D-glucose + H2O (R06513, EC 4.2.1.46). Catalysed by dTDP-glucose 4,6-dehydratase: rfbB (CQJ30_17835).
(3) dTDP-4-oxo-6-deoxy-D-glucose <=> dTDP-4-dehydro-beta-L-rhamnose (R06514, EC 5.1.3.13). Catalysed by dTDP-4-dehydrorhamnose 3,5-epimerase: rfbC (CQJ30_17830).
(4) dTDP-4-dehydro-beta-L-rhamnose => dTDP-L-rhamnose. dTDP-L-rhamnose + NADP+ <=> dTDP-4-dehydro-beta-L-rhamnose + NADPH + H+ (R02777, EC 1.1.1.133). Catalysed by dTDP-4-dehydrorhamnose reductase: rfbD (CQJ30_17840), CQJ30_06740.

[Further reactions]
* UDP-N-acetyl-alpha-D-glucosamine => UDP-2-acetamido-2,6-dideoxy-beta-L-arabino-hexos-4-ulose. UDP-N-acetyl-alpha-D-glucosamine <=> UDP-2-acetamido-2,6-dideoxy-beta-L-arabino-hexos-4-ulose + H2O (R09697, EC 4.2.1.115). Catalysed by UDP-N-acetylglucosamine 4,6-dehydratase: CQJ30_06735.
* UDP-N-acetyl-alpha-D-glucosamine => UDP-2-acetamido-4-dehydro-2,6-dideoxyglucose. UDP-N-acetyl-alpha-D-glucosamine <=> UDP-2-acetamido-4-dehydro-2,6-dideoxyglucose + H2O (R10266, EC 4.2.1.135). Catalysed by UDP-N-acetylglucosamine 4,6-dehydratase: CQJ30_17625.
* UDP-glucose => UDP-glucuronate. UDP-glucose + H2O + 2 NAD+ <=> UDP-glucuronate + 2 NADH + 2 H+ (R00286, EC 1.1.1.22). Catalysed by UDPglucose 6-dehydrogenase: CQJ30_17545.
* UDP-N-acetyl-alpha-D-glucosamine <=> UDP-N-acetyl-D-mannosamine (R00420, EC 5.1.3.14). Catalysed by UDP-N-acetylglucosamine 2-epimerase (non-hydrolysing): CQJ30_06730.
* D-Glucose 1-phosphate <=> UDP-glucose. UTP + D-Glucose 1-phosphate <=> Diphosphate + UDP-glucose (R00289, EC 2.7.7.9). Catalysed by UTP--glucose-1-phosphate uridylyltransferase: galU (CQJ30_17630), galU (CQJ30_17860).
* N-Acetyl-alpha-D-glucosamine 1-phosphate => UDP-N-acetyl-alpha-D-glucosamine. UTP + N-Acetyl-alpha-D-glucosamine 1-phosphate <=> Diphosphate + UDP-N-acetyl-alpha-D-glucosamine (R00416, EC 2.7.7.23). Catalysed by bifunctional UDP-N-acetylglucosamine pyrophosphorylase / glucosamine-1-phosphate N-acetyltransferase: glmU (CQJ30_00285).

[Other genes on the map]
* CQJ30_17610: UDP-N-acetylglucosamine 4-epimerase [K01784; EC 5.1.3.2]
* CQJ30_09745: UDP-glucose 4-epimerase [K01784; EC 5.1.3.2]
* galE (CQJ30_03015): UDP-glucose 4-epimerase GalE [K01784; EC 5.1.3.2]
* glf (CQJ30_04850): UDP-galactopyranose mutase [K01854; EC 5.4.99.9]
* manA (CQJ30_17115): mannose-6-phosphate isomerase, class I [K01809; EC 5.3.1.8]

[Modules complete in this genome]
* dTDP-L-Rha biosynthesis, Glc-1P => dTDP-L-Rha (M00793)
* UDP-D-FucNAc4N biosynthesis, UDP-GlcNAc => UDP-D-FucNAc4N (M01037)
